AMP biosynthesis via de novo pathway in Photobacterium aquimaris

Class: Purine metabolism. Proteins placed by automatic annotation (unreviewed entries).

Sub-pathway: AMP from IMP
Step 1 of 2: adenylosuccinate synthase (EC 6.3.4.4). Genes: purA_1 (PAQU9191_01650, A0A1B8HV70), purA_2 (PAQU9191_03714, A0A1Y6L1X0)
  IMP + L-aspartate + GTP = N(6)-(1,2-dicarboxyethyl)-AMP + GDP + phosphate + 2 H(+) [RHEA:15753]
Step 2 of 2: adenylosuccinate lyase (EC 4.3.2.2). Genes: purB (PAQU9191_02086, A0A1B8I373)
  N(6)-(1,2-dicarboxyethyl)-AMP = fumarate + AMP [RHEA:16853]
  (2S)-2-[5-amino-1-(5-phospho-beta-D-ribosyl)imidazole-4-carboxamido]succinate = 5-amino-1-(5-phospho-beta-D-ribosyl)imidazole-4-carboxamide + fumarate [RHEA:23920]
